# Inositol phosphate metabolism - Peribacillus sedimenti
KEGG pathway pesi00562
Organism: Peribacillus sedimenti (Prokaryotes > Bacteria > Bacilli > Peribacillus)
Genes are placed on KEGG's reference pathway by orthology. The organism may not use every step.
Only part of this genome's gene assignments is listed here.
Class: Metabolism > Carbohydrate metabolism

Reactions:
myo-Inositol <=> 2,4,6/3,5-Pentahydroxycyclohexanone. myo-Inositol + NAD+ <=> 2,4,6/3,5-Pentahydroxycyclohexanone + NADH + H+ (R01183, EC 1.1.1.18). Catalysed by myo-inositol 2-dehydrogenase / D-chiro-inositol 1-dehydrogenase: V1500_02660.
1D-chiro-Inositol <=> 1-Keto-D-chiro-inositol. 1D-chiro-Inositol + NAD+ <=> 1-Keto-D-chiro-inositol + NADH + H+ (R09951, EC 1.1.1.369). Catalysed by myo-inositol 2-dehydrogenase / D-chiro-inositol 1-dehydrogenase: V1500_02660.
